Organism: Mus musculus (translated from human by orthology)

Regulation collected from pathway and interaction resources:
App (Amyloid-beta precursor protein) acts on [this gene product] [CellChatDB, CellPhoneDB, CellTalkDB, EMBRACE, Fantom5, ICELLNET, InnateDB, Ramilowski2015, connectomeDB2020, iTALK, talklr; PMID 19849849, 21832049]
H2-DMa activates [this gene product] [HPRD, KEGG, Macrophage, Wang; PMID 8574855, 2391366]
H2-DMb1 activates [this gene product] [HPRD, Macrophage, Wang; PMID 8574855, 2391366]
H2-DMb2 activates [this gene product] [HPRD, Macrophage, Wang; PMID 8574855, 2391366]
Mif (Macrophage migration inhibitory factor) activates [this gene product] [CellTalkDB, HPRD, ICELLNET, Kirouac2010, SIGNOR, Wang, connectomeDB2020; PMID 12782713, 26039541]
Cxcr4 inhibits [this gene product] [SPIKE, Wang; PMID 19665027]
Signalling regulators without a cited paper, each activates [this gene product]: Ctsb, Lgmn [KEGG, Wang]; Ctsh [KEGG]; Ctss, Ifng [Wang]
Nfkb1 (Nuclear factor NF-kappa-B p105 subunit) induces transcription of [this gene product] [DoRothEA-A, ENCODE-proximal, HTRI, HTRIdb, TRRUST, DoRothEA confidence A; PMID 8164652]
Nfyb (Nuclear transcription factor Y subunit beta) induces transcription of [this gene product] [ExTRI, KEGG, ReMap, DoRothEA confidence B; PMID 11160854]
Rel induces transcription of [this gene product] [HTRI, HTRIdb, DoRothEA confidence D; PMID 8164652]
Rela (Transcription factor p65) induces transcription of [this gene product] [DoRothEA-A, HTRI, HTRIdb, TRRUST, DoRothEA confidence A; PMID 8164652]
Transcription factors without a cited paper, each regulates transcription of [this gene product]: Creb1, Nfya [KEGG, ReMap, DoRothEA confidence B]; Rfx5 [ARACNe-GTEx, ENCODE-proximal, HOCOMOCO, KEGG, ReMap, DoRothEA confidence A]
Binding partners, no direction known: A530016L24Rik [HuRI, IntAct; PMID 32296183]; Cd44 [HINT, HPRD; PMID 27872288, 29190904, 8343954]; [this gene product] [HINT, HPRD; PMID 38687785, 9843486, 9752000]; H2-Aa [HINT, HPRD, IntAct, Lit-BM-17, Macrophage, SPIKE; PMID 16242130, 28364043, 38687785, 25241761, 2391366]; H2-Aa [HINT, HPRD, IntAct, Lit-BM-17, Macrophage, SPIKE; PMID 16242130, 28364043, 38687785, 25241761, 2391366]; H2-Aa [HINT, HPRD, IntAct, Lit-BM-17, Macrophage, SPIKE; PMID 16242130, 28364043, 38687785, 25241761, 2391366]; H2-Aa [HINT, HPRD, IntAct, Lit-BM-17, Macrophage, SPIKE; PMID 16242130, 28364043, 38687785, 25241761, 2391366]; H2-Aa [HINT, HPRD, IntAct, Lit-BM-17, Macrophage, SPIKE; PMID 16242130, 28364043, 38687785, 25241761, 2391366]; H2-Aa [HINT, HPRD, IntAct, Lit-BM-17, Macrophage, SPIKE; PMID 16242130, 28364043, 38687785, 25241761, 2391366]; H2-Aa [HINT, HPRD, IntAct, Lit-BM-17, Macrophage, SPIKE; PMID 16242130, 28364043, 38687785, 25241761, 2391366]; H2-Aa [HINT, HPRD, IntAct, Lit-BM-17, Macrophage, SPIKE; PMID 16242130, 28364043, 38687785, 25241761, 2391366]; H2-Ea [HINT, HPRD, Macrophage, SPIKE; PMID 16242130, 21115828, 22084083, 22820093, 27827392, 33961781, 37142807, 38687785, 7477400, 2391366]; H2-Eb1 [HINT, Macrophage; PMID 21115828, 22084083, 22820093, 27827392, 33961781, 37142807, 38687785, 7477400, 2391366]; Lpar3 [HuRI, IntAct; PMID 32296183]; Upk2 [HuRI, IntAct; PMID 32296183]

Target: Cd74
Identifier: P04441
Protein name: H-2 class II histocompatibility antigen gamma chain